Pathway: Carbapenem biosynthesis - Lactococcus sp. NH2-7C
KEGG pathway lacn00332
Organism: Lactococcus sp. NH2-7C (Prokaryotes > Bacteria > Bacilli > Lactococcus)
The steps and any description are KEGG's general ones. This genome's genes are matched to them by orthology.
Only part of this genome's gene assignments is listed here.
Class: Metabolism > Biosynthesis of other secondary metabolites

Carbapenems are broad-spectrum beta-lactam antibiotics, which are often considered as the antibiotics of last resort. A naturally occurring carbapenem, thienamycin, was first discovered in Streptomyces cattleya. This diagram shows how a simple carbapenem, carbapenem-3-carboxylate, is synthesized from malonyl-CoA and pyrroline-5-carboxylate. For structurally complex carbapenems, such as thienamycin, olivanic acid, epi-thienamycin and carbapenems of the OA-6129 group, uncertainty remains about the mechanism and timing for the inversion of the C-5 carbapenam bridgehead, the desaturation of the C-2/C-3 bond and the attachment of the C-2 and C-6 side chains.

## Reactions
  L-Glutamate => L-Glutamyl 5-phosphate. ATP + L-Glutamate <=> ADP + L-Glutamyl 5-phosphate (R00239, EC 2.7.2.11). Catalysed by glutamate 5-kinase: proB (QJV49_02995).
